Organism: Chitinasiproducens palmae. Proteins placed by automatic annotation (unreviewed entries).

Sub-pathway: lipid IV(A) from (3R)-3-hydroxytetradecanoyl-[acyl-carrier-protein] and UDP-N-acetyl-alpha-D-glucosamine
Step 1 of 6: acyl-[acyl-carrier-protein]--UDP-N-acetylglucosamine O-acyltransferase (EC 2.3.1.129). Genes: lpxA (SAMN05216551_10330, A0A1H2PLU7)
  a (3R)-hydroxyacyl-[ACP] + UDP-N-acetyl-alpha-D-glucosamine = a UDP-3-O-[(3R)-3-hydroxyacyl]-N-acetyl-alpha-D-glucosamine + holo-[ACP] [RHEA:67812]
Step 2 of 6: UDP-3-O-acyl-N-acetylglucosamine deacetylase (EC 3.5.1.108). Genes: lpxC (SAMN05216551_108209, A0A1H2PRM6)
  a UDP-3-O-[(3R)-3-hydroxyacyl]-N-acetyl-alpha-D-glucosamine + H2O = a UDP-3-O-[(3R)-3-hydroxyacyl]-alpha-D-glucosamine + acetate [RHEA:67816]
Step 4 of 6: UDP-2,3-diacylglucosamine diphosphatase (EC 3.6.1.54). Genes: lpxH (SAMN05216551_10929, A0A1H2PRV2)
  UDP-2-N,3-O-bis[(3R)-3-hydroxytetradecanoyl]-alpha-D-glucosamine + H2O = 2-N,3-O-bis[(3R)-3-hydroxytetradecanoyl]-alpha-D-glucosaminyl 1-phosphate + UMP + 2 H(+) [RHEA:25213]
Step 6 of 6: tetraacyldisaccharide 4'-kinase (EC 2.7.1.130). Genes: lpxK (SAMN05216551_10866, A0A1H2PS91)
  a lipid A disaccharide + ATP = a lipid IVA + ADP + H(+) [RHEA:67840]

Pathway: lipid IV(A) biosynthesis (glycolipid biosynthesis) in Chitinasiproducens palmae.
